AGORA2 Staphylococcus epidermidis NIHLM039: Xenobiotics metabolism
Organism: Staphylococcus epidermidis NIHLM039
33 reactions and 35 genes.

- Aldophosphamide + H+ + NADH <-> Alcophosphamide + NAD+ in the cytosol. alcophosphamide:NAD+ oxidoreductase, encoded by HMPREF9985_RS05125 or HMPREF9985_RS04540 or WP_001832329.1.
- 1,4-Benzenedicarboxylic acid + H+ + NADH + O2 -> (3S,4R)-3,4-Dihydroxycyclohexa-1,5-diene-1,4-dicarboxylate + NAD+ in the cytosol. benzene-1,4-dicarboxylate, NADH:oxygen oxidoreductase, encoded by EQW00_RS10435.
- H2O + NAD+ + o-Formylbenzoic acid <-> 2 H+ + NADH + Phthalate in the cytosol. 2-carboxybenzaldehyde dehydrogenase, encoded by HMPREF9985_RS07810 or WP_002499006.1 or WP_025987249.1.
- Acetyl-CoA + Chloramphenicol <-> Chloramphenicol 3-acetate + CoA in the cytosol. Acetyl-CoA:chloramphenicol O3-acetyltransferase, encoded by HMPREF9985_RS00835 or WP_002489333.1.
- cis-3-Chloro-2-propene-1-ol + NAD+ <-> cis-3-Chloroallyl aldehyde + H+ + NADH in the cytosol. cis-3-Chloro-2-propene-1-ol:NAD+ oxidoreductase, encoded by HMPREF9985_RS05125 or HMPREF9985_RS04540 or WP_001832329.1.
- Cyclopropylmelamine + H2O + H+ <-> N-Cyclopropylammeline + Ammonium in the cytosol. Cyromazine hydrolase, encoded by EQW00_RS06305 or HMPREF9985_RS08745.
- N-Cyclopropylammeline + H2O + H+ <-> N-Cyclopropylammelide + Ammonium in the cytosol. N-Cyclopropylammeline Hydrolase, encoded by HMPREF9985_RS08745 or EQW00_RS06305.
- N-Cyclopropylammelide + H2O + H+ <-> Cyanuric acid + Cyclopropylamine in the cytosol. N-Cyclopropylammelide Hydrolase, encoded by HMPREF9985_RS08745 or EQW00_RS06305.
- 3,4-Dichloroaniline + Malonyl-CoA <-> N-(3,4-Dichlorophenyl)-malonamate + CoA in the cytosol. Malonyl-CoA:3,4-dichloroaniline N-malonyltransferase, encoded by HMPREF9985_RS01675.
- Dichloromethane + H2O <-> 2 Hydrochloric Acid + formaldehyde in the cytosol. Dichloromethane chloride-lyase (chloride-hydrolysing), encoded by WP_002499159.1 or WP_002467877.1 or HMPREF9985_RS06005.
- formaldehyde + Mycothiol + NAD+ <-> H+ + NADH + S-Formylmycothiol in the cytosol. formaldehyde:NAD+ oxidoreductase (mycothiol-formylating), encoded by HMPREF9985_RS07810 or WP_002499006.1 or WP_025987249.1.
- 5,6-Dihydro-5-fluorouracil + H2O <-> alpha-Fluoro-beta-ureidopropionic acid + H+ in the cytosol. 5,6-dihydro-5-fluorouracil amidohydrolase, encoded by HMPREF9985_RS02885 or HMPREF9985_RS00155 or HMPREF9985_RS00160.
- 5-Deoxy-5-fluorocytidine + H2O + H+ <-> 5-Deoxy-5-fluorouridine + Ammonium in the cytosol. 5-deoxy-5-fluorocytidine aminohydrolase, encoded by HMPREF9985_RS06300.
- 5-Fluorodeoxyuridine + ATP <-> 5-Fluorodeoxyuridine monophosphate + ADP in the cytosol. ATP:5-fluorodeoxyuridine 5-phosphotransferase, encoded by cysC.
- 5-Fluorouracil + H+ + 5-Phospho-alpha-D-ribose 1-diphosphate <-> 5-Fluorouridine monophosphate + Diphosphate in the cytosol. 5-fluorouridine monophosphate:diphosphate phospho-alpha-D-ribosyl-transferase, encoded by WP_001831721.1 or HMPREF9985_RS06335.
- ATP + Guanidinoethyl methyl phosphate <-> ADP + H+ + N-Phosphoguanidinoethyl methyl phosphate in the cytosol. ATP:guanidinoethyyl-methyl-phosphate phosphotransferase, encoded by HMPREF9985_RS02765.
- H2O + 2-(2-Hydroxyphenyl)benzenesulfinate <-> 2-Hydroxybiphenyl + H+ + Sulfite in the cytosol. 2-hydroxybiphenyl-2-sulfinate sulfohydrolase, encoded by WP_002470624.1.
- Chloral Hydrate + H+ + NADH -> Trichloroethanol + H2O + NAD+ in the cytosol. Trichloroethanol:NAD+ Oxidoreductase (EC 1.1.1.1), encoded by WP_001832329.1 or HMPREF9985_RS04540 or HMPREF9985_RS05125.
- 2-Hydroxy-4-hydroxymethyl-benzaldehyde + H2O + NAD+ <-> 4-Hydroxymethylsalicylate + 2 H+ + NADH in the cytosol. 4-Hydroxymethylsalicylaldehyde: NAD+ Oxidoreductase, encoded by WP_002499006.1 or HMPREF9985_RS07810 or WP_025987249.1.
- 1-Hydroxy-2-naphthaldehyde + H2O + NAD+ <-> 1-Hydroxy-2-naphthoate + 2 H+ + NADH in the cytosol. 1-Hydroxy-2-naphthaldehyde: NAD+ Oxidoreductase, encoded by WP_002499006.1 or HMPREF9985_RS07810 or WP_025987249.1.
- 4-Hydroxy-5-phenyltetrahydro-1,3-oxazin-2-one + NAD+ <-> 5-Phenyl-1,3-oxazinane-2,4-dione + H+ + NADH in the cytosol. 4-hydroxy-5-phenyltetrahydro-1,3-oxazin-2-one:NAD+ oxidoreductase, encoded by WP_001832329.1 or HMPREF9985_RS04540 or HMPREF9985_RS05125.
- ATP + Deoxy-5-methylcytidylate <-> 5-Methyldeoxycytidine diphosphate + ADP in the cytosol. ATP:5-methyldeoxycytidine-5-phosphate phosphotransferase, encoded by pyrH.
- H2O + 2-Hydroxy-3-methylbenzaldehyde + NAD+ <-> 3-Methylsalicylate + 2 H+ + NADH in the cytosol. 3-Methylsalicylaldehyde: NAD+ Oxidoreductase, encoded by WP_002499006.1 or HMPREF9985_RS07810 or WP_025987249.1.
- 1-Naphthaldehyde + H2O + NAD+ <-> alpha-Naphthoic acid + 2 H+ + NADH in the cytosol. 1-Naphthaldehyde: NAD+ Oxidoreductase, encoded by WP_025987249.1 or HMPREF9985_RS07810 or WP_002499006.1.
- 2-Naphthaldehyde + H2O + NAD+ <-> beta-Naphthoic acid + 2 H+ + NADH in the cytosol. 2-Naphthaldehyde: NAD+ Oxidoreductase, encoded by WP_025987249.1 or HMPREF9985_RS07810 or WP_002499006.1.
- H2O + Penicillin <-> H+ + Penicilloic acid in the cytosol. Penicillin hydrolase, encoded by HMPREF9985_RS00160 or HMPREF9985_RS02885 or HMPREF9985_RS00155.
- H2O + Pentanamide <-> Valeric Acid + Ammonium in the cytosol. Pentanamide amidohydrolase, encoded by WP_002498995.1 or pxpB or EQW00_RS10175 or EQW00_RS10180.
- H2O + Penicillin G -> Benzylpenicilloic acid + H+ in the cytosol. Penicillin G Hydrolase, encoded by HMPREF9985_RS02885 or HMPREF9985_RS00155 or HMPREF9985_RS00160.
- 2-Phenyl-1,3-propanediol monocarbamate + NAD+ <-> 3-Carbamoyl-2-phenylpropionaldehyde + H+ + NADH in the cytosol. 2-phenyl-1,3-propanediol monocarbamate:NAD+ oxidoreductase, encoded by WP_001832329.1 or HMPREF9985_RS04540 or HMPREF9985_RS05125.
- ATP + Streptomycin <-> ADP + Streptomycin 6-phosphate in the cytosol. ATP:streptomycin 6-phosphotransferase, encoded by HMPREF9985_RS04315 or HMPREF9985_RS04310.
- NAD+ + trans-3-Chloro-2-propene-1-ol <-> H+ + NADH + trans-3-Chloroallyl aldehyde in the cytosol. trans-3-Chloro-2-propene-1-ol:NAD+ oxidoreductase, encoded by HMPREF9985_RS04540 or WP_001832329.1 or HMPREF9985_RS05125.
- 6-Thioinosine 5-monophosphate + H2O + NAD+ <-> 6-Thioxanthine 5-monophosphate + H+ + NADH in the cytosol. 6-thioinosine 5-monophosphate:NAD+ oxidoreductase, encoded by WP_002489084.1.
- ATP + Viomycin <-> ADP + H+ + O-Phosphoviomycin in the cytosol. ATP:viomycin O-phosphotransferase, encoded by EQW00_RS06400 or WP_002470339.1 or HMPREF9985_RS08650.